Lipoprotein biosynthesis (diacylglyceryl transfer) in Candidatus Nucleicultrix amoebiphila FS5

Class: Protein modification. Proteins placed by automatic annotation (unreviewed entries).

Member: phosphatidylglycerol--prolipoprotein diacylglyceryl transferase (EC 2.5.1.145). Genes: lgt (GQ61_08835, A0A1W6N694)
  L-cysteinyl-[prolipoprotein] + a 1,2-diacyl-sn-glycero-3-phospho-(1'-sn-glycerol) = an S-1,2-diacyl-sn-glyceryl-L-cysteinyl-[prolipoprotein] + sn-glycerol 1-phosphate + H(+) [RHEA:56712]
